Organism: Lotus japonicus
Source: MapMan bin assignment (MapMan store resource 543)

N-linked (51):
lotjagi3g1v0506100, lotjagi5g1v0273800, lotjagi3g1v0244100, lotjagi1g1v0568500, lotjagi3g1v0224200, lotjagi2g1v0433200, lotjagi4g1v0086600, lotjagi1g1v0121300, lotjagi1g1v0555400, lotjagi4g1v0361400, lotjagi4g1v0364200, lotjagi5g1v0281100, lotjagi3g1v0369900, lotjagi5g1v0157700, lotjagi2g1v0252400, lotjagi1g1v0533500_lc, lotjagi5g1v0317500, lotjagi1g1v0543500, lotjagi1g1v0450600, lotjagi6g1v0150700, lotjagi6g1v0010800, lotjagi2g1v0053200, lotjagi3g1v0129400, lotjagi6g1v0074800, lotjagi2g1v0302800,
lotjagi2g1v0180000, lotjagi5g1v0075400, lotjagi1g1v0121200, lotjagi4g1v0065700, lotjagi4g1v0247400, lotjagi5g1v0262100, lotjagi2g1v0419300, lotjagi2g1v0451200, lotjagi1g1v0590400, lotjagi5g1v0135100, lotjagi3g1v0552300, lotjagi3g1v0069100, lotjagi1g1v0184500, lotjagi2g1v0084200, lotjagi1g1v0323600, lotjagi2g1v0222600, lotjagi2g1v0337000, lotjagi2g1v0334900, lotjagi5g1v0357700_lc, lotjagi3g1v0158200, lotjagi3g1v0167100, lotjagi3g1v0515400, lotjagi3g1v0394700, lotjagi3g1v0345300, lotjagi4g1v0074500,
lotjagi4g1v0306400

O-linked (18):
lotjagi2g1v0082400, lotjagi1g1v0050300, lotjagi2g1v0310800, lotjagi6g1v0276100, lotjagi4g1v0362500, lotjagi3g1v0317500, lotjagi6g1v0312900, lotjagi1g1v0617000, lotjagi1g1v0186500, lotjagi2g1v0438300, lotjagi5g1v0058400, lotjagi4g1v0085400, lotjagi1g1v0277100, lotjagi4g1v0244000, lotjagi5g1v0099700, lotjagi6g1v0273200_lc, lotjagi5g1v0057500, lotjagi5g1v0205100

C-linked (2):
lotjagi2g1v0297600 lotjagi2g1v0176500_lc

MapMan bin: Protein modification > glycosylation
Identifier: 18.1
Parent bin: Protein modification
Child terms with annotated genes: Protein modification > glycosylation > N-linked glycosylation (51); Protein modification > glycosylation > O-linked glycosylation (18); Protein modification > glycosylation > C-linked glycosylation (2)
